Glycolysis in Pseudonocardia autotrophica

Class: Carbohydrate degradation. Proteins placed by automatic annotation (unreviewed entries).

Sub-pathway: D-glyceraldehyde 3-phosphate and glycerone phosphate from D-glucose
Step 2 of 4: glucose-6-phosphate isomerase (EC 5.3.1.9). Genes: pgi (BG845_04720, A0A1Y2MRQ8)
  alpha-D-glucose 6-phosphate = beta-D-fructose 6-phosphate [RHEA:11816]
Step 3 of 4: 6-phosphofructokinase (EC 2.7.1.11). Genes: pfp (BG845_03056, A0A1Y2MXL3)
  beta-D-fructose 6-phosphate + ATP = beta-D-fructose 1,6-bisphosphate + ADP + H(+) [RHEA:16109]
Step 4 of 4: fructose-bisphosphate aldolase (EC 4.1.2.13). Genes: fba (BG845_04375, A0A1Y2MTS9)
  beta-D-fructose 1,6-bisphosphate = D-glyceraldehyde 3-phosphate + dihydroxyacetone phosphate [RHEA:14729]

Sub-pathway: D-glyceraldehyde 3-phosphate from glycerone phosphate
Step 1 of 1: triose-phosphate isomerase (EC 5.3.1.1). Genes: tpiA_2 (BG845_03681, A0A1Y2MVF1), tpiA_1 (BG845_01919, A0A1Y2N3F3)
  D-glyceraldehyde 3-phosphate = dihydroxyacetone phosphate [RHEA:18585]

Sub-pathway: pyruvate from D-glyceraldehyde 3-phosphate
Step 2 of 5: phosphoglycerate kinase (EC 2.7.2.3). Genes: pgk_2 (BG845_06835, A0A1Y2MGS3), pgk_1 (BG845_03682, A0A1Y2MV95)
  (2R)-3-phosphoglycerate + ATP = (2R)-3-phospho-glyceroyl phosphate + ADP [RHEA:14801]
Step 3 of 5: phosphoglycerate mutase (2,3-diphosphoglycerate-dependent) (EC 5.4.2.11); phosphoglycerate mutase (2,3-diphosphoglycerate-independent) (EC 5.4.2.12). Genes: gpmA_1 (BG845_00282, A0A1Y2NAA2)
  (2R)-2-phosphoglycerate = (2R)-3-phosphoglycerate [RHEA:15901]
Step 4 of 5: phosphopyruvate hydratase (EC 4.2.1.11). Genes: eno (BG845_01221, A0A1Y2N498)
  (2R)-2-phosphoglycerate = phosphoenolpyruvate + H2O [RHEA:10164]
Step 5 of 5: pyruvate kinase (EC 2.7.1.40). Genes: pyk (BG845_02765, A0A1Y2MYU5)
  pyruvate + ATP = phosphoenolpyruvate + ADP + H(+) [RHEA:18157]

Not placed at a step:
Other members. Genes: BG845_06656 (A0A1Y2MHB1), BG845_06589 (A0A1Y2MHZ7), BG845_00444 (A0A1Y2N8H7)
